Protoheme biosynthesis in Brevibacterium rongguiense

Class: Porphyrin-containing compound metabolism. Proteins placed by automatic annotation (unreviewed entries).

Member: coproporphyrinogen III oxidase (coproporphyrin-forming) (EC 1.3.3.15). Genes: hemG (GSY69_12415, A0A6N9HAJ0)
  coproporphyrinogen III + 3 O2 = coproporphyrin III + 3 H2O2 [RHEA:43436]
Member: coproporphyrin ferrochelatase (EC 4.99.1.9). Genes: cpfC (GSY69_12520, A0A6N9HAK8)
  Fe-coproporphyrin III + 2 H(+) = coproporphyrin III + Fe(2+) [RHEA:49572]
